Purine nucleoside salvage in Fukomys damarensis

Class: Purine metabolism. Proteins placed by automatic annotation (unreviewed entries).

Member: purine-nucleoside phosphorylase (EC 2.4.2.1). Genes: H920_16377 (A0A091CUV3)
  guanosine + phosphate = alpha-D-ribose 1-phosphate + guanine [RHEA:13233]
  inosine + phosphate = alpha-D-ribose 1-phosphate + hypoxanthine [RHEA:27646]
  2'-deoxyguanosine + phosphate = 2-deoxy-alpha-D-ribose 1-phosphate + guanine [RHEA:27738]
  2'-deoxyinosine + phosphate = 2-deoxy-alpha-D-ribose 1-phosphate + hypoxanthine [RHEA:27750]
Member: purine-nucleoside phosphorylase (EC 2.4.2.1). Genes: H920_10100 (A0A091DD97)
  inosine + phosphate = alpha-D-ribose 1-phosphate + hypoxanthine [RHEA:27646]
  guanosine + phosphate = alpha-D-ribose 1-phosphate + guanine [RHEA:13233]
  2'-deoxyguanosine + phosphate = 2-deoxy-alpha-D-ribose 1-phosphate + guanine [RHEA:27738]
  2'-deoxyinosine + phosphate = 2-deoxy-alpha-D-ribose 1-phosphate + hypoxanthine [RHEA:27750]
